Organism: Setaria italica
Source: PlantRegMap
Method: promoter motif matches that lie in conserved elements or pass the FunTFBS conservation filter

Targets with a functional binding site (FunTFBS) (15):
Seita.1G244800, Seita.1G255400, Seita.1G311700, Seita.2G103100, Seita.2G141900, Seita.2G143900, Seita.2G302500, Seita.6G111800, Seita.6G117000, Seita.6G129900, Seita.7G145400, Seita.8G243500, Seita.8G252300, Seita.9G076000, Seita.9G484900

Targets with a motif in a conserved element (45):
Seita.1G032100, Seita.1G163000, Seita.1G329500, Seita.2G241300, Seita.2G246300, Seita.2G256600, Seita.3G028600, Seita.3G044100, Seita.3G052100, Seita.3G222800, Seita.3G235600, Seita.3G326200, Seita.4G030800, Seita.4G036300, Seita.4G097100, Seita.4G102200, Seita.4G212700, Seita.4G220500, Seita.4G238300, Seita.4G277500, Seita.5G034800, Seita.5G084600, Seita.5G168800, Seita.5G263000, Seita.5G285800,
Seita.5G360700, Seita.5G385300, Seita.6G158000, Seita.7G021300, Seita.7G023400, Seita.7G194400, Seita.7G258000, Seita.7G318700, Seita.8G097800, Seita.9G085700, Seita.9G107700, Seita.9G141600, Seita.9G217500, Seita.9G276700, Seita.9G276800, Seita.9G285500, Seita.9G470900, Seita.9G497000, Seita.J016700, Seita.J025100

Regulon: Seita.1G003700 targets
